Pentose and glucuronate interconversion in Thalassococcus halodurans

Class: Carbohydrate metabolism. Proteins placed by automatic annotation (unreviewed entries).

Member: mannonate dehydratase (EC 4.2.1.8). Genes: uxuA (SAMN04488045_3582, A0A1H6BIR7)
  D-mannonate = 2-dehydro-3-deoxy-D-gluconate + H2O [RHEA:20097]
Member: glucuronate isomerase (EC 5.3.1.12). Genes: uxaC (SAMN04488045_3590, A0A1H6BJB3)
  aldehydo-D-galacturonate = keto-D-tagaturonate [RHEA:27702]
  D-glucuronate = D-fructuronate [RHEA:13049]
